Organism: Flagellimonas meridianipacifica. Proteins placed by automatic annotation (unreviewed entries).

Sub-pathway: 2-amino-4-hydroxy-6-hydroxymethyl-7,8-dihydropteridine diphosphate from 7,8-dihydroneopterin triphosphate
Step 3 of 4: dihydroneopterin aldolase (EC 4.1.2.25). Genes: CLV81_0901 (A0A2T0MH49)
  7,8-dihydroneopterin = 6-hydroxymethyl-7,8-dihydropterin + glycolaldehyde [RHEA:10540]

Sub-pathway: 7,8-dihydrofolate from 2-amino-4-hydroxy-6-hydroxymethyl-7,8-dihydropteridine diphosphate and 4-aminobenzoate
Step 1 of 2: dihydropteroate synthase (EC 2.5.1.15). Genes: CLV81_2314 (A0A2T0M8U0)
  (7,8-dihydropterin-6-yl)methyl diphosphate + 4-aminobenzoate = 7,8-dihydropteroate + diphosphate [RHEA:19949]

Sub-pathway: 5,6,7,8-tetrahydrofolate from 7,8-dihydrofolate
Step 1 of 1: dihydrofolate reductase (EC 1.5.1.3). Genes: CLV81_1804 (A0A2T0MJN9)
  (6S)-5,6,7,8-tetrahydrofolate + NADP(+) = 7,8-dihydrofolate + NADPH + H(+) [RHEA:15009]

Not placed at a step:
Other members. Genes: CLV81_1782 (A0A2T0MJK2)

Pathway: tetrahydrofolate biosynthesis (cofactor biosynthesis) in Flagellimonas meridianipacifica.
